7,8-dihydroneopterin triphosphate biosynthesis in Pseudohongiella spirulinae

Class: Cofactor biosynthesis. Proteins placed by automatic annotation (unreviewed entries).

Sub-pathway: 7,8-dihydroneopterin triphosphate from GTP
Step 1 of 1: GTP cyclohydrolase I (EC 3.5.4.16). Genes: folE (PS2015_1859, A0A0S2KDW3)
  GTP + H2O = 7,8-dihydroneopterin 3'-triphosphate + formate + H(+) [RHEA:17473]
